Acetoin degradation in Gordonia humi

Class: Ketone degradation. Proteins placed by automatic annotation (unreviewed entries).

Other members. Genes: BKA16_002736 (A0A840F0N7)
